IAPP
Organism: Bos taurus
Protein name: Islet amyloid polypeptide

Receptors in cell-cell communication lists:
1. CALCR: listed by ConnectomeDB2025; inferred from the human pair; PMID 10342886, 16531504, 25409149, 9487987
2. RAMP1: listed by ConnectomeDB2025; inferred from the human pair; PMID 10385705
3. RAMP3: listed by ConnectomeDB2025; inferred from the human pair; PMID 25409149